One subsystem of EMBL GEMs Solirubrum puertoriconensis MC1A, a genome-scale metabolic model of Solirubrum puertoriconensis MC1A: 3 reactions and 2 genes.
The model file names no subsystems; reactions are grouped by the subsystem or pathway that their identifiers have in BiGG, VMH, KEGG or MetaCyc, so a group may be only a fragment of its pathway.

- Acetyl-CoA + H2O + 2,3,4,5-Tetrahydrodipicolinate → Coenzyme A + N-Acetyl-L-2-amino-6-oxopimelate in the cytosol. L-2,3,4,5-tetrahydrodipicolinate N2-acetyltransferase (EC 2.3.1.89), encoded by WP_059071764.1.
- L-Glutamate + N-Acetyl-L-2-amino-6-oxopimelate ⇌ 2-Oxoglutarate + N6-Acetyl-LL-2,6-diaminoheptanedioate in the cytosol. E N-acetyl-L,L-diaminopimelate aminotransferase (EC 2.6.1.-), encoded by WP_059068806.1.
- H2O + N6-Acetyl-LL-2,6-diaminoheptanedioate ⇌ LL-2,6-Diaminoheptanedioate + Acetate in the cytosol. N-acetyl-L,L-diaminopimelate deacetylase (EC 3.5.1.47), no gene assigned.

Subsystem: Lysine biosynthesis